Organism: Asparagus officinalis

Inferred computationally, by protein orthology, from the curated rice pathway; names of forms and residue numbers follow that pathway's proteins.

Steps (the source gives no order):

Step 1: Expression of XXT1
Outputs: A4U43_C07F14520
Compartment: cell wall

Step 2: Expression of CSLD1
Outputs: LOC109837135
Compartment: plasma membrane

Step 3: Expression of EXPA17
Outputs: LOC109836048
Compartment: cell wall

Step 4: Expression of SNDP1
Outputs: Homologues of SNDP1
Compartment: plasma membrane
Where:
  Homologues of SNDP1 = any of LOC109845579, LOC109828939

Step 5: Expression of NOX3
Outputs: LOC109829938
Compartment: plasma membrane

Step 6: Expression of ABIL2
Outputs: LOC109827871
Compartment: cytosol

Step 7: Expression of SAPK10
Outputs: Homologues of SnRK2-like
Compartment: cytosol
Where:
  Homologues of SnRK2-like = any of LOC109834193, LOC109848104

Participating genes (9): A4U43_C07F14520, LOC109827871, LOC109828939, LOC109829938, LOC109834193, LOC109836048, LOC109837135, LOC109845579, LOC109848104

These steps make up the pathway: Development of root hair
Plant Reactome R-AOF-9639861; GO: root hair cell development (GO:0080147)

Part of: Root structure development